Organism: Heliorestis convoluta. Proteins placed by automatic annotation (unreviewed entries).

Sub-pathway: FMN from riboflavin (ATP route)
Step 1 of 1: riboflavin kinase (EC 2.7.1.26); FAD synthase (EC 2.7.7.2). Genes: ribF (FTV88_2127, A0A5Q2N6P4)
  riboflavin + ATP = FMN + ADP + H(+) [RHEA:14357]
  FMN + ATP + H(+) = FAD + diphosphate [RHEA:17237]

Pathway: FMN biosynthesis (cofactor biosynthesis) in Heliorestis convoluta.
